7-cyano-7-deazaguanine biosynthesis in Rickettsia africae ESF-5

Class: Purine metabolism. Proteins placed by automatic annotation (unreviewed entries).

Member: 6-carboxytetrahydropterin synthase (EC 4.1.2.50). Genes: RAF_ORF0217 (C3PML9)
  7,8-dihydroneopterin 3'-triphosphate + H2O = 6-carboxy-5,6,7,8-tetrahydropterin + triphosphate + acetaldehyde + 2 H(+) [RHEA:27966]
Member: 7-carboxy-7-deazaguanine synthase (EC 4.3.99.3). Genes: nrdG (RAF_ORF0845, C3PP48)
  6-carboxy-5,6,7,8-tetrahydropterin + H(+) = 7-carboxy-7-carbaguanine + NH4(+) [RHEA:27974]
